Oryza sativa japonica: enzymatic reactions outside pathways, EC 2.7

Source: OryzaCyc

Reactions:
- D-ribulose + ATP => H+ + ADP + D-ribulose 5-phosphate (EC 2.7.1.47; D-RIBULOKIN-RXN)
   enzyme: D-ribulokinase, encoded by Os02g0177900, Os07g0409200
- a [protein]-L-tyrosine + ATP => a [protein]-O-(5'-adenylyl)-L-tyrosine + pyrophosphate (EC 2.7.7.108; RXN-22442)
   enzyme: protein adenylyltransferase, encoded by Os06g0320700
- L-threonine + hydrogen carbonate + ATP <=> (L-threonylcarbamoyl)adenylate + pyrophosphate + H2O (EC 2.7.7.87; RXN-14569)
   enzyme: L-threonylcarbamoyladenylate synthase, encoded by Os03g0201600
- pyruvate + phosphate + ATP <=> H+ + phosphoenolpyruvate + AMP + pyrophosphate (EC 2.7.9.1; PYRUVATEORTHOPHOSPHATE-DIKINASE-RXN)
   enzyme: pyruvate, phosphate dikinase, encoded by Os05g0405000, Os03g0432100
- GDP-α-D-glucose + α-D-mannose 1-phosphate => α-D-glucopyranose 1-phosphate + GDP-α-D-mannose (EC 2.7.7.69; RXN-22065)
   enzyme: GDP-L-galactose/GDP-D-glucose: hexose 1-phosphate guanylyltransferase, encoded by Os12g0190000, Os01g0901300, Os12g0612100
- ATP + GTP => pyrophosphate + 2',3'-cyclic GMP-AMP (EC 2.7.7.86; RXN-14337)
   enzyme: cyclic GMP-AMP synthase, encoded by Os09g0112100
- a lipid A disaccharide + ATP => a lipid IVA + ADP + H+ (EC 2.7.1.130; RXN-22485)
   enzyme: tetraacyldisaccharide 4'-kinase, encoded by Os07g0102000
- a 6-phosphogluco-maltodextrin + n ATP + n H2O => a poly-6-phosphogluco-maltodextrin + n AMP + n phosphate (EC 2.7.9.5; RXN-12202)
   enzyme: phosphoglucan, water dikinase, encoded by Os12g0297500
- ATP + acetate <=> ADP + acetyl phosphate (EC 2.7.2.1, 2.7.2.15; ACETATEKIN-RXN)
   enzyme: acetate kinase, encoded by Os04g0445200
- a D-hexose + ATP => D-hexose 6-phosphate + ADP + H+ (EC 2.7.1.1; HEXOKINASE-RXN)
   enzyme: hexokinase, encoded by Os05g0187100, Os01g0190400, Os01g0742500, Os01g0940100, Os07g0446800, Os05g0522500, Os09g0133700, Os07g0197100, Os05g0532600, Os05g0375100, Os01g0722700
- 3-methylbut-3-en-1-yl phosphate + ATP => isopentenyl pyrophosphate + ADP (EC 2.7.4.26; RXN-10068)
   enzyme: isopentenyl phosphate kinase, encoded by Os01g0764600
- hygromycin B + ATP => 7''-O-phosphohygromycin B + ADP + H+ (EC 2.7.1.119; HYGROMYCIN-B-KINASE-RXN)
   enzyme: hygromycin-B 7''-O-kinase, encoded by Os03g0389900
- carboxyphosphinopyruvate + H+ => 3-(hydroxyphosphinoyl)pyruvate + CO2 (EC 2.7.8.23; RXN-10828)
   enzyme: carboxyvinyl-carboxyphosphonate phosphorylmutase, encoded by Os12g0189300
- D-myo-inositol (1,4,5)-trisphosphate + 2 ATP => D-myo-inositol 1,3,4,5,6-pentakisphosphate + 2 ADP + 2 H+ (EC 2.7.1.151; RXN-13197)
   enzyme: inositol-polyphosphate multikinase, encoded by Os02g0523800
- an α-D-glucan + H2O + ATP => [6-O-phospho-α-glucan] + AMP + phosphate + 2 H+ (EC 2.7.9.4; 2.7.9.4-RXN)
   enzyme: alpha-glucan, water dikinase, encoded by Os06g0498400, Os06g0498450, Os06g0474866
- 1-carboxyvinyl carboxyphosphonate => carboxyphosphinopyruvate (EC 2.7.8.23; RXN-10827)
   enzyme: carboxyvinyl-carboxyphosphonate phosphorylmutase, encoded by Os12g0189300
- pppAACA-mRNAs + GDP + H+ => G5pppAACA-mRNAs + pyrophosphate (EC 2.7.7.88; RXN-15515)
   enzyme: GDP polyribonucleotidyltransferase, encoded by Os02g0208150
- ATP + [6-O-phospho-α-glucan] + H2O => 3-O-phospho-[6-O-phospho-α-glucan] + AMP + phosphate + 2 H+ (EC 2.7.9.5; 2.7.9.5-RXN)
   enzyme: phosphoglucan, water dikinase, encoded by Os12g0297500
- a 1-phosphatidyl-1D-myo-inositol + a very-long-chain (2'R)-2'-hydroxy-phytoceramide => (4R)-4-hydroxy-N-[(2R)-2-hydroxy-very-long-chain-acyl]-1-O-[(1D-myo-inositol-1-O-yl)hydroxyphosphoryl]sphinganine + a 1,2-diacyl-sn-glycerol (EC 2.7.1.227; RXN3O-581)
   enzyme: inositol phosphorylceramide synthase, encoded by Os01g0850100, Os05g0540000, Os02g0543100, Os04g0423700, Os03g0684500, Os05g0287800, Os05g0452900
- geranylgeraniol + ATP => H+ + all-trans-geranyl-geranyl monophosphate + ADP (EC 2.7.1.216; RXN-12325)
   enzyme: farnesol kinase, encoded by Os01g0832000, Os12g0105500, Os11g0105800
- D-ribofuranose + ATP => D-ribofuranose 5-phosphate + ADP + H+ (EC 2.7.1.15; RIBOKIN-RXN)
   enzyme: ribokinase, encoded by Os03g0164700, Os01g0665400
- D-glyceraldehyde + ATP => H+ + D-glyceraldehyde 3-phosphate + ADP (EC 2.7.1.28; TRIOKINASE-RXN)
   enzyme: triokinase, encoded by Os03g0719300
- Thi-S + ATP + H+ => Adenylated-ThiS-Proteins + pyrophosphate (EC 2.7.7.73; RXN-9789)
   enzyme: sulfur carrier protein ThiS adenylyltransferase, encoded by Os01g0614900
- ATP + D-gluconate => H+ + D-gluconate 6-phosphate + ADP (EC 2.7.1.12; GLUCONOKIN-RXN)
   enzyme: gluconokinase, encoded by Os06g0114650
- a nucleoside pyrophosphate + ATP <=> a nucleoside triphosphate + ADP (EC 2.7.4.6; NUCLEOSIDE-DIP-KIN-RXN)
   enzyme: nucleoside-diphosphate kinase, encoded by Os07g0492000, Os06g0203500, Os05g0595400, Os12g0548300, Os10g0563700, Os02g0565100
- (2E,6E)-farnesol + ATP => H+ + (2E,6E)-farnesyl phosphate + ADP (EC 2.7.1.216; RXN-12304)
   enzyme: farnesol kinase, encoded by Os01g0832000, Os12g0105500, Os11g0105800
- Single-Stranded-DNAs + a 2'-deoxyribonucleoside 5'-triphosphate => ssDNA/pppN(pdN)ₙ₋1 hybrid + pyrophosphate (EC 2.7.7.102; RXN-20059)
   enzyme: DNA primase AEP, encoded by Os07g0467900, Os05g0358200
- 1-carboxyvinyl carboxyphosphonate + H+ <=> CO2 + 3-(hydroxyphosphinoyl)pyruvate (EC 2.7.8.23; 2.7.8.23-RXN)
   enzyme: carboxyvinyl-carboxyphosphonate phosphorylmutase, encoded by Os12g0189300
- N-acetyl-D-glucosamine + ATP => N-acetyl-D-glucosamine 6-phosphate + H+ + ADP (EC 2.7.1.59; N-ACETYLGLUCOSAMINE-KINASE-RXN)
   enzyme: N-acetylglucosamine kinase, encoded by Os07g0147700, Os09g0133700
- a [protein]-L-serine + ATP => a [protein]-O-(5'-adenylyl)-L-serine + pyrophosphate (EC 2.7.7.108; RXN-23254)
   enzyme: protein adenylyltransferase, encoded by Os06g0320700
- ATP + GTP => pppGpp + AMP + H+ (EC 2.7.6.5; GTPPYPHOSKIN-RXN)
   enzyme: GTP diphosphokinase, encoded by Os08g0457600, Os05g0161800, Os07g0613000, Os02g0699400, Os03g0340900, Os05g0161500, Os05g0161200, Os09g0442600
- ADP + α-D-ribose-1-phosphate => AMP + α-D-ribose 1,5-bisphosphate + H+ (EC 2.7.1.212; RXN-17337)
   enzyme: alpha-D-ribose-1-phosphate 5-kinase (ADP), encoded by Os01g0105900
- dihydroxyacetone + ATP => H+ + glycerone phosphate + ADP (EC 2.7.1.29; GLYCERONE-KINASE-RXN)
   enzyme: glycerone kinase, encoded by Os03g0719300
- D-xylulose + ATP => H+ + D-xylulose 5-phosphate + ADP (EC 2.7.1.17; XYLULOKIN-RXN)
   enzyme: xylulokinase, encoded by Os12g0633000, Os01g0604600, Os07g0640200
- H+ + β-nicotinamide D-ribonucleotide + ATP => NAD+ + pyrophosphate (EC 2.7.7.1; 2.7.7.1-RXN)
   enzyme: nicotinamide-nucleotide adenylyltransferase, encoded by Os02g0814900, Os09g0347900
- a dolichol + CTP => a dolichyl phosphate + H+ + CDP (EC 2.7.1.108; DOLICHOL-KINASE-RXN)
   enzyme: dolichol kinase, encoded by Os02g0142250, Os02g0146500
- GDP-β-L-galactose + α-D-mannose 1-phosphate => GDP-α-D-mannose + β-L-galactose 1-phosphate (EC 2.7.7.69; RXN4FS-12)
   enzyme: GDP-L-galactose/GDP-D-glucose: hexose 1-phosphate guanylyltransferase, encoded by Os12g0190000, Os01g0901300, Os12g0612100
- a [protein]-L-threonine + ATP => a [protein]-O-(5'-adenylyl)-L-threonine + pyrophosphate (EC 2.7.7.108; RXN-23255)
   enzyme: protein adenylyltransferase, encoded by Os06g0320700
- adenosine 5'-phosphosulfate + phosphate => sulfate + H+ + ADP (EC 2.7.7.5; SULFATE-ADENYLYLTRANSFERASE-ADP-RXN)
   enzyme: sulfate adenylyltransferase (ADP), encoded by Os04g0535400
- a ceramide + ATP => a ceramide 1-phosphate + ADP + H+ (EC 2.7.1.138; CERAMIDE-KINASE-RXN)
   enzyme: ceramide kinase, encoded by Os02g0656200, Os03g0216766
- β-D-fructofuranose + ATP => H+ + β-D-fructofuranose 1-phosphate + ADP (EC 2.7.1.3; KETOHEXOKINASE-RXN)
   enzyme: ketohexokinase, encoded by Os08g0566400, Os10g0465900
- ATP + 2-phospho-D-glycerate => ADP + 2,3-diphospho-D-glycerate + H+ (EC 2.7.2.16; RXN-20987)
   enzyme: 2-phosphoglycerate kinase, encoded by Os03g0102400, Os07g0466200
- ATP + a [protein]-(L-serine/L-threonine) => ADP + a [protein] (L-serine/L-threonine) phosphate + H+ (EC 2.7.11.34; RXN-24983)
   enzyme: NEK6-subfamily protein kinase, encoded by Os02g0590800
- geraniol + ATP => geranyl monophosphate + ADP + H+ (EC 2.7.1.216; RXN-12307)
   enzyme: farnesol kinase, encoded by Os01g0832000, Os12g0105500, Os11g0105800
- UTP + a sugar 1-phosphate + H+ <=> pyrophosphate + a UDP-sugar (EC 2.7.7.64; 2.7.7.64-RXN)
   enzyme: UTP-monosaccharide-1-phosphate uridylyltransferase, encoded by Os06g0701200
- a [pyruvate,phosphate dikinase]-phospho-L-threonine + phosphate + H+ => a [pyruvate,phosphate dikinase]-L-threonine + pyrophosphate (EC 2.7.4.27; RXN-13756)
   enzyme: ([Pyruvate, phosphate dikinase] phosphate) phosphotransferase, encoded by Os07g0530600
